Phosphonate and phosphinate metabolism in Burkholderia phytofirmans (strain DSM 17436 / PsJN)
Subsystem of Path2Models BMID000000140786, a genome-scale metabolic model of Burkholderia phytofirmans (strain DSM 17436 / PsJN). It holds 12 reactions and 23 genes.
The model assigns no subsystems; reactions are grouped by the KEGG pathway of their KEGG reaction, so a group may be only a fragment of its pathway. Arrows are two-way because the pipeline did not curate directions.

1. phosphoenolpyruvate 2,3-phosphonomutase (MNXR57192_i), EC 5.4.2.9
   H(+) + phosphoenolpyruvate <=> 3-phosphonatopyruvate  (intracellular)
   Genes: Bphyt_5999 or MetaCyc_GJEX_6071_MONOMER

2. 3-phosphonopyruvate carboxy-lyase (MNXR57226_i), EC 4.1.1.82
   H(+) + CO(2) + phosphonoacetaldehyde <=> 2 H(+) + 3-phosphonatopyruvate  (intracellular)
   Genes: MetaCyc_GJEX_6070_MONOMER

3. Phosphonoacetate phosphonohydrolase (MNXR6705_i), EC 3.11.1.2
   H2O + hydrogen phosphonatoacetate(2-) <=> H(+) + acetate + phosphate  (intracellular)
   Genes: Bphyt_4936 or MetaCyc_GJEX_4857_MONOMER

4. acetyl-CoA:demethylphosphinothricin N-acetyltransferase (MNXR18463_i), EC 2.3.1.-
   H(+) + CoA + N-acetyl demethylphosphinothricin <=> acetyl-CoA(4-) + demethyl-phosphinothricin  (intracellular)
   Genes: Bphyt_1941 or Bphyt_4882

5. R04249 (MNXR15610_i), EC 1.1.99.-
   (2-aminoethyl)phosphonic acid zwitterion <=> 1-hydroxy-2-aminoethylphosphonic acid  (intracellular)
   Genes: Bphyt_3762 or Bphyt_4183

6. (2-Aminoethyl)phosphonate:pyruvate aminotransferase (MNXR8053_i), EC 2.6.1.37
   (2-aminoethyl)phosphonic acid zwitterion + pyruvate <=> L-alanine zwitterion + phosphonoacetaldehyde  (intracellular)
   Genes: Bphyt_2142 or Bphyt_5997 or MetaCyc_GJEX_6069_MONOMER or MetaCyc_GJEX_2162_MONOMER

7. 2-Phosphonoacetaldehyde phosphonohydrolase (MNXR6727_i), EC 3.11.1.1
   H2O + phosphonoacetaldehyde <=> H(+) + acetaldehyde + phosphate  (intracellular)
   Genes: Bphyt_2141 or MetaCyc_GJEX_2161_MONOMER

8. RXN0-6732.c (MNXR61426_i), EC 2.7.8.37
   H(+) + methylphosphonate + ATP <=> alpha-D-ribose 1-methylphosphonate 5-triphosphate + adenine  (intracellular)
   Genes: Bphyt_5940 or Bphyt_5941 or Bphyt_5942 or Bphyt_5945

9. RXN0-6733.c (MNXR61427_i), EC 3.6.1.63
   2 H(+) + diphosphate(3-) + alpha-D-ribose 1-methylphosphonate 5-phosphate <=> alpha-D-ribose 1-methylphosphonate 5-triphosphate + H2O  (intracellular)
   Genes: Bphyt_5946

10. alpha-D-Ribose 1-methylphosphonate 5-phosphate <=> alpha-D-Ribose-1,2-cyclic-phosphate-5-phosphate + Methane (R10204_i), EC 4.7.1.1
   alpha-D-ribose 1-methylphosphonate 5-phosphate <=> kegg_C20440 + methane  (intracellular)
   Genes: Bphyt_5943

11. 1-carboxyvinyl carboxyphosphonate phosphorylmutase (MNXR18460_i), EC 2.7.8.23
   1-carboxylatovinyl carboxylatophosphonate(3-) <=> carboxyphosphinopyruvate  (intracellular)
   Genes: MetaCyc_GJEX_5239_MONOMER or MetaCyc_GJEX_5478_MONOMER

12. carboxyphosphonopyruvate carboxy-lyase (MNXR18461_i), EC 2.7.8.23
   H(+) + carboxyphosphinopyruvate <=> CO(2) + 3-[hydroxy(oxido)phosphoranyl]pyruvate(2-)  (intracellular)
   Genes: MetaCyc_GJEX_5239_MONOMER or MetaCyc_GJEX_5478_MONOMER

Genes: Bphyt_5999, MetaCyc_GJEX_6071_MONOMER, Bphyt_4936, MetaCyc_GJEX_4857_MONOMER, Bphyt_2141, MetaCyc_GJEX_2161_MONOMER, Bphyt_1941, Bphyt_4882, Bphyt_3762, Bphyt_4183, Bphyt_2142, Bphyt_5997, MetaCyc_GJEX_6069_MONOMER, MetaCyc_GJEX_2162_MONOMER, Bphyt_5940, Bphyt_5941, Bphyt_5942, Bphyt_5945, Bphyt_5946, Bphyt_5943, MetaCyc_GJEX_6070_MONOMER, MetaCyc_GJEX_5239_MONOMER, MetaCyc_GJEX_5478_MONOMER